alkane oxidation

Organism: Zea mays P39
Source: MaizeGDB_E2P2_P39 E2P2 pathway table (computationally predicted pathway/genome database)

Identifier: PWY-2724
Synonyms: fatty acid ω-oxidation; alkane oxidation
Pathway class: Fatty Acid Degradation
Evidence in the reference record: experimental
References: PMID 10660617

Summary (from the reference record of this pathway):
Industrial important yeasts, such as Candida cloacae and Candida tropicalis, are capable of utilizing alkanes and long chain fatty acids as sole carbon sources for growth. Alkanes and long chain fatty acids are firstly metabolized through omega-oxidation. The methyl group at the end of the molecule (the omega carbon) is firstly oxidized to a hydroxyl group, then to an oxo group, and finally to a carboxyl group. The long chain dicarboxylates derived from omega-oxidation then enter the beta-oxidation pathway for further degradation. In Candida cloacae and Candida tropicalis, the oxidation of the omega-hydroxy group of the intermediate omega-alcohol, or omega-hydroxy fatty acid, is catalyzed by an alcohol oxidase. This differs from what is known of omega oxidation in other species including animals and certain alkane-, or fatty acid-, utilizing bacteria. In those organisms, the conversion is catalyzed by an alcohol dehydrogenase. The finding of the potential Arabidopsis homologous of the yeast alcohol oxidase suggests that plants may also operate such an omega oxidation pathway. Confirmation of the hypothesis awaits the functional characterization of the homologous and the identification of other enzymes involved in the pathway. The role of the pathway in plants is probably in wax biosynthesis, rather than in fatty acid degradation.

Reactions in order:
1. an alkane + dioxygen + a reduced [NADPH-hemoprotein reductase] => a long-chain fatty alcohol + an oxidized [NADPH-hemoprotein reductase] + H2O (EC 1.14.14; RXN-4443)
   no enzyme is linked to this step in the database
2. a long-chain fatty alcohol + dioxygen => a fatty aldehyde + hydrogen peroxide (EC 1.1.3.20; RXN-4444)
   enzyme: long-chain-alcohol oxidase, encoded by Zm00040ab048750, Zm00040ab048780, Zm00040ab197490
3. a fatty aldehyde + NAD+ + H2O => a fatty acid + NADH + 2 H+ (EC 1.2.1.3; RXN-4142)
   enzyme: aldehyde dehydrogenase (NAD(+)), encoded by Zm00040ab176680, Zm00040ab202620, Zm00040ab288610, Zm00040ab352700, Zm00040ab380960, Zm00040ab404480
4. a fatty acid + dioxygen + NADPH + H+ => an ω-hydroxy fatty acid + NADP+ + H2O (EC 1.14.13; RXN-4464)
   no enzyme is linked to this step in the database
5. an ω-hydroxy fatty acid + dioxygen => an ω-oxo fatty acid + hydrogen peroxide (EC 1.1.3; RXN-4465)
   no enzyme is linked to this step in the database
6. an ω-oxo fatty acid + H2O + NAD+ => an α,ω-dicarboxylate + NADH + 2 H+ (EC 1.2.1; RXN-4466)
   no enzyme is linked to this step in the database

Genes (9): Zm00040ab048750, Zm00040ab048780, Zm00040ab197490, Zm00040ab176680, Zm00040ab202620, Zm00040ab288610, Zm00040ab352700, Zm00040ab380960, Zm00040ab404480
